L-lysine degradation via saccharopine pathway in Soonwooa buanensis

Class: Amino-acid degradation. Proteins placed by automatic annotation (unreviewed entries).

Sub-pathway: glutaryl-CoA from L-lysine
Step 6 of 6: dihydrolipoyllysine-residue succinyltransferase (EC 2.3.1.61). Genes: SAMN05660477_00606 (A0A1T5D419)
  N(6)-[(R)-dihydrolipoyl]-L-lysyl-[protein] + succinyl-CoA = N(6)-[(R)-S(8)-succinyldihydrolipoyl]-L-lysyl-[protein] + CoA [RHEA:15213]
